Pyridoxal 5'-phosphate biosynthesis in Steccherinum ochraceum

Class: Cofactor biosynthesis. Proteins placed by automatic annotation (unreviewed entries).

Member: pyridoxal 5'-phosphate synthase (glutamine hydrolyzing) (EC 4.3.3.6). Genes: SNZ1 (EIP91_009470, A0A4R0RTJ6)
  aldehydo-D-ribose 5-phosphate + D-glyceraldehyde 3-phosphate + L-glutamine = pyridoxal 5'-phosphate + L-glutamate + phosphate + 3 H2O + H(+) [RHEA:31507]
